Steroid metabolism in Camelus dromedarius
Subsystem of 9838 (GEMsforTrophicLevels), a genome-scale metabolic model of Camelus dromedarius. It holds 70 reactions and 60 genes.

- 3alpha,7alpha,12alpha-trihydroxy-5beta-cholest-24-enoyl-CoA + H2O -> (24R,25R)3alpha,7alpha,12alpha,24-tetrahydroxy-5beta-cholestanoyl-CoA in the mitochondria. 3Alpha, 7Alpha, 12Alpha-Trihydroxy-5Beta-Cholest-24-Enoyl Coenzyme A Hydratase (EC 4.2.1.107), encoded by EHHADH and HSD17B4 and ACAA1. PMID 10709654.
- (24R,25R)3alpha,7alpha,12alpha,24-tetrahydroxy-5beta-cholestanoyl-CoA + NAD+ <-> 3alpha,7alpha,12alpha-trihydroxy-5beta-24-oxocholestanoyl-CoA + H+ + NADH in the mitochondria. 3-Hydroxyacyl Coenzyme A Dehydrogenase (EC 1.1.1.35, 1.1.1.211), encoded by HADHA and HADH and HSD17B10. PMID 10709654.
- cholesterol-sulfate + H2O -> cholesterol + H+ + sulfate in the cytosol. HMR_1920 (EC 3.1.6.2), encoded by ENSCDRG00005019178. PMID 1606923, 10049998.
- cholesterol + STAR -> cholesterol-STAR in the cytosol. HMR_1924, encoded by STARD10 or STARD4 or STARD8 or STAR or STARD5 or STARD7 or STARD13 or STARD6. PMID 15897605.
- cholesterol + 2 H+ + O2 + 2 reduced adrenal ferredoxin -> 20-hydroxycholesterol + H2O + 2 oxidized adrenal ferredoxin in the cytosol. HMR_1932 (EC 1.14.15.6), encoded by LOC105087270.
- 20-hydroxycholesterol + H+ + NADPH + O2 -> 17alpha,20alpha-dihydroxycholesterol + H2O + NADP+ in the cytosol. HMR_1933 (EC 1.14.99.9), encoded by LOC105095024.
- 17alpha,20alpha-dihydroxycholesterol + 4 H+ + 2 O2 + 4 reduced adrenal ferredoxin -> 17alpha-hydroxypregnenolone + 3 H2O + isocaproic-aldehyde + 4 oxidized adrenal ferredoxin in the cytosol. HMR_1934 (EC 1.14.15.6), encoded by LOC105087270.
- 17alpha-hydroxypregnenolone + H+ + NADPH + O2 -> 17alpha,21-dihydroxypregnenolone + H2O + NADP+ in the cytosol. 17Alpha-Hydroxypregnenolone, Hydrogen-Donor:Oxygen Oxidoreductase (21-Hydroxylating) (EC 1.14.99.10), encoded by ENSCDRG00005021227.
- H+ + isocaproic-aldehyde + NADPH -> 4-methylpentan-1-ol + NADP+ in the cytosol. HMR_1931 (EC 1.1.1.21), encoded by AKR1B1. PMID 8645003.
- 20-hydroxycholesterol + 2 H+ + O2 + 2 reduced adrenal ferredoxin -> 20alpha,22beta dihydroxycholesterol + H2O + 2 oxidized adrenal ferredoxin in the cytosol. HMR_1935 (EC 1.14.15.6), encoded by LOC105087270.
- cholesterol-STAR -> cholesterol + STAR in the mitochondria. HMR_1926, no gene assigned. PMID 16973755.
- cholesterol + H+ + NADPH + O2 -> 22beta-hydroxycholesterol + H2O + NADP+ in the mitochondria. HMR 1927 (EC 1.14.13.-), encoded by LOC105096474 or COQ6 or ENSCDRG00005011878. PMID 9578606, 3024157.
- 22beta-hydroxycholesterol + H+ + NADPH + O2 -> 20alpha,22beta dihydroxycholesterol + H2O + NADP+ in the mitochondria. 22Beta-Hydroxycholesterol:Oxygen Oxidoreductase (Side-Chain-Cleaving) (EC 1.14.15.16), encoded by LOC105087270. PMID 3024157, 9578606.
- 20alpha,22beta dihydroxycholesterol + H+ + NADPH + O2 -> 2 H2O + isocaproic-aldehyde + NADP+ + pregnenolone in the mitochondria. 20Alpha, 22Beta-Dihydroxycholesterol, Ferredoxin:Oxygen Oxidoreductase (Side-Chain-Cleaving) (EC 1.14.15.16), encoded by LOC105087270. PMID 9578606, 3024157.
- cholesterol + H+ + NADPH + 2 O2 -> 2 H2O + isocaproic-aldehyde + NADP+ + pregnenolone in the mitochondria. HMR_7935 (EC 1.14.15.6), encoded by LOC105087270.
- H+ + NADPH + O2 + pregnenolone -> 21-hydroxypregnenolone + H2O + NADP+ in the cytosol. Formation of 21-hydroxypregnenolone (EC 1.14.99.10), encoded by ENSCDRG00005021227.
- H+ + NADPH + O2 + pregnenolone -> 7alpha-hydroxypregnenolone + H2O + NADP+ in the cytosol. HMR_1943 (EC 1.14.13.100), encoded by ENSCDRG00005020713.
- cortisol + H2O + NADP+ -> 21-deoxycortisol + H+ + NADPH + O2 in the cytosol. 21-Deoxycortisol, Hydrogen-Donor:Oxygen Oxidoreductase (21-Hydroxylating) (EC 1.14.99.10), encoded by ENSCDRG00005021227.
- 21-deoxycortisol + H2O + NADP+ -> 11beta-hydroxyprogesterone + H+ + NADPH + O2 in the cytosol. Steroid, Hydrogen-Donor:Oxygen Oxidoreductase (17-Alpha-Hydroxylating) (EC 1.14.99.9), encoded by LOC105095024.
- 11beta-hydroxyprogesterone + H+ + NADPH + O2 -> corticosterone + H2O + NADP+ in the cytosol. 11Beta-Hydroxyprogesterone, Hydrogen-Donor:Oxygen Oxidoreductase (21-Hydroxylating) (EC 1.14.99.10), encoded by ENSCDRG00005021227.
- 5alpha-pregnane-3,20-dione + NADP+ <-> H+ + NADPH + progesterone in the cytosol. Transferred to 1.3.1.30 And 1.3.1.22, encoded by SRD5A3 or SRD5A1 or SRD5A2.
- H+ + NADPH + O2 + progesterone -> 11-deoxycorticosterone + H2O + NADP+ in the cytosol. Steroid 21-Monooxygenase (EC 1.14.99.10), encoded by ENSCDRG00005021227. PMID 3487786, 3038528.
- allopregnanolone + H+ + NADH + O2 -> 21-hydroxyallopregnanolone + H2O + NAD+ in the cytosol. HMR_2005 (EC 1.14.99.10), encoded by ENSCDRG00005021227. PMID 12376740.
- bilirubin + 2 UDP-glucuronate -> bilirubin-bisglucuronoside + 2 UDP in the endoplasmic reticulum. HMR_4766 (EC 2.4.1.17), encoded by LOC105086999 or LOC105105244 or LOC105090959. PMID 10575553, 12920162, 16399341.
- iodine + tyrosine -> 3-iodo-L-tyrosine + H+ + hydroiodic acid in the cytosol. HMR_6793 (EC 1.11.1.8), encoded by TPO.
- 3-iodo-L-tyrosine + iodine -> 3,5-diiodo-L-tyrosine + H+ + hydroiodic acid in the cytosol. HMR_6794 (EC 1.11.1.8), encoded by TPO.
- 2 3,5-diiodo-L-tyrosine + H2O2 -> dehydroalanine + 2 H2O + thyroxine in the cytosol. HMR_6795 (EC 1.11.1.8), encoded by TPO.
- 3,5-diiodo-L-tyrosine + 3-iodo-L-tyrosine + H2O2 -> dehydroalanine + 2 H2O + triiodothyronine in the cytosol. HMR_6796 (EC 1.11.1.8), encoded by TPO.
- H+ + NADPH + O2 + progesterone -> 11-deoxycorticosterone + H2O + NADP+ in the endoplasmic reticulum. HMR_7932 (EC 1.14.99.10), encoded by ENSCDRG00005021227.
- H+ + NADPH + O2 + progesterone -> 17alpha-hydroxyprogesterone + H2O + NADP+ in the endoplasmic reticulum. HMR_7937 (EC 1.14.99.9), encoded by LOC105095024.
- 17alpha-hydroxyprogesterone + H+ + NADPH + O2 -> 11-deoxycortisol + H2O + NADP+ in the endoplasmic reticulum. HMR_7928 (EC 1.14.99.10), encoded by ENSCDRG00005021227.
- 17alpha-hydroxyprogesterone + H+ + NADPH + 0.5 O2 -> 4-androstene-3,17-dione + acetaldehyde + H2O + NADP+ in the endoplasmic reticulum. HMR_7938 (EC 1.14.99.9), encoded by LOC105095024.
- 4-androstene-3,17-dione + NADPH + 2 O2 -> estrone + formate + 2 H2O + NADP+ in the endoplasmic reticulum. HMR_7940, encoded by LOC105096474 or LOC105091879 or LOC105087261 or LOC105087262 or LOC105103641 or ENSCDRG00005010591 or LOC105105287 or ENSCDRG00005013510 or ENSCDRG00005013573 or ENSCDRG00005014670 or LOC105093363 or ENSCDRG00005014805 or ENSCDRG00005015188 or ENSCDRG00005018180 or ENSCDRG00005018244 or LOC105086637 or ENSCDRG00005018413 or ENSCDRG00005019322 or ENSCDRG00005021579 or ENSCDRG00005021586.
- estrone + UDP-glucuronate -> estrone-glucuronide + UDP in the endoplasmic reticulum. HMR_7962 (EC 2.4.1.17), encoded by LOC105105244.
- estrone + H+ + NADH -> estradiol-17beta + NAD+ in the endoplasmic reticulum. HMR_7968 (EC 1.1.1.62, 1.1.1.64), encoded by HSD17B2 or ENSCDRG00005003945 or HSD17B7 or HSD17B1 or HSD17B11 or HSD17B12 or ENSCDRG00005016422 or HSD17B8.
- estradiol-17beta + UDP-glucuronate -> estradiol-17beta 3-glucuronide + UDP in the endoplasmic reticulum. HMR_7648 (EC 2.4.1.17), encoded by LOC105086999 or LOC105105244 or LOC105090959.
- estradiol-17beta + H+ + NADPH + O2 -> estriol + H2O + NADP+ in the endoplasmic reticulum. ESTRr, no gene assigned.
- estriol + UDP-glucuronate -> 16-glucuronide-estriol + UDP in the endoplasmic reticulum. HMR_7984 (EC 2.4.1.17), encoded by LOC105105244.
- estrone [endoplasmic reticulum] + H+ [cytosol] + NADPH [endoplasmic reticulum] -> estradiol-17beta [endoplasmic reticulum] + NADP+ [endoplasmic reticulum]. 17Beta-Estradiol 17-Dehydrogenase (EC 1.1.1.62, 1.1.1.64), encoded by HSD17B2 or ENSCDRG00005003945 or HSD17B7 or HSD17B1 or HSD17B11 or HSD17B12 or ENSCDRG00005016422 or HSD17B8. PMID 19027824.
- estrone + H+ + NADPH -> estradiol-17beta + NADP+ in the endoplasmic reticulum. Testicular 17-Beta-Hydroxysteroid Dehydrogenase (EC 1.1.1.62), encoded by HSD17B7. PMID 12732193.
- 4-androstene-3,17-dione + H+ + NADH -> NAD+ + testosterone in the endoplasmic reticulum. HMR_7955 (EC 1.1.1.239), encoded by HSD17B2 or ENSCDRG00005003945 or ENSCDRG00005016422 or HSD17B8.
- NADPH + 2 O2 + testosterone -> estradiol-17beta + formate + 2 H2O + NADP+ in the endoplasmic reticulum. HMR_7941, encoded by LOC105096474 or LOC105091879 or LOC105087261 or LOC105087262 or LOC105103641 or ENSCDRG00005010591 or LOC105105287 or ENSCDRG00005013510 or ENSCDRG00005013573 or ENSCDRG00005014670 or LOC105093363 or ENSCDRG00005014805 or ENSCDRG00005015188 or ENSCDRG00005018180 or ENSCDRG00005018244 or LOC105086637 or ENSCDRG00005018413 or ENSCDRG00005019322 or ENSCDRG00005021579 or ENSCDRG00005021586.
- H+ + NADPH + O2 + testosterone -> 19-hydroxytestosterone + H2O + NADP+ in the endoplasmic reticulum. HMR_7957 (EC 1.14.14.1), encoded by LOC105096474 or LOC105091879 or LOC105087261 or LOC105087262 or LOC105103641 or ENSCDRG00005010591 or LOC105105287 or ENSCDRG00005013510 or ENSCDRG00005013573 or ENSCDRG00005014670 or LOC105093363 or ENSCDRG00005014805 or ENSCDRG00005015188 or ENSCDRG00005018180 or ENSCDRG00005018244 or LOC105086637 or ENSCDRG00005018413 or ENSCDRG00005019322 or ENSCDRG00005021579 or ENSCDRG00005021586.
- H+ + NADPH + O2 + testosterone -> 6beta-hydroxytestosterone + H2O + NADP+ in the endoplasmic reticulum. HMR_7958 (EC 1.14.14.1), encoded by ENSCDRG00005010591.
- testosterone + UDP-glucuronate -> testosterone glucuronide + UDP in the endoplasmic reticulum. HMR_7959 (EC 2.4.1.17), encoded by LOC105105244.
- cortisone + H+ + NADPH <-> cortisol + NADP+ in the endoplasmic reticulum. HMR_7942 (EC 1.1.1.146), encoded by HSD11B1.
- cortisone + H+ + NADH <-> cortisol + NAD+ in the endoplasmic reticulum. HMR_7943 (EC 1.1.1.-), encoded by HSD11B2.
- cortisol + H+ + NADPH -> 11beta-hydroxyandrost-4-ene-3,17-dione + acetaldehyde + H2O + NADP+ in the endoplasmic reticulum. RE2768 (EC 2.3.1.65), encoded by LOC105095024. PMID 10049998.
- estrone 3-sulfate + H2O -> estrone + H+ + sulfate in the endoplasmic reticulum. HMR_7945 (EC 3.1.6.2), encoded by ENSCDRG00005019178.
- H2O + 17alpha-hydroxypregnenolone sulfate <-> 17alpha-hydroxypregnenolone + H+ + sulfate in the endoplasmic reticulum. Steryl-Sulfatase (EC 3.1.6.2), encoded by ENSCDRG00005019178. PMID 10049998, 1606923.
- 17alpha-hydroxypregnenolone + H+ + NADPH + 0.5 O2 -> acetaldehyde + dehydroepiandrosterone + H2O + NADP+ in the endoplasmic reticulum. HMR_7936 (EC 1.14.99.9), encoded by LOC105095024.
- H2O + pregnenolone sulfate -> H+ + pregnenolone + sulfate in the endoplasmic reticulum. HMR_7948 (EC 3.1.6.2), encoded by ENSCDRG00005019178.
- cholesterol-sulfate + H2O -> cholesterol + H+ + sulfate in the endoplasmic reticulum. HMR_7950 (EC 3.1.6.2), encoded by ENSCDRG00005019178.
- dehydroepiandrosterone sulfate + H2O -> dehydroepiandrosterone + H+ + sulfate in the endoplasmic reticulum. HMR_7952 (EC 3.1.6.2), encoded by ENSCDRG00005019178.
- androsterone + UDP-glucuronate -> androsterone-glucuronide + UDP in the endoplasmic reticulum. HMR_7965 (EC 2.4.1.17), encoded by LOC105105244.
- androsterone + H+ + NADPH + 1.5 O2 -> 16alpha-hydroxydehydroepiandrosterone + 2 H2O + NADP+ in the endoplasmic reticulum. HMR_7970 (EC 1.1.1.270), encoded by HSD17B7.
- 5-alpha-dihydrotestosterone + PAPS -> 5alpha-dihydrotestosterone-sulfate + H+ + PAP in the cytosol. HMR_7974 (EC 2.8.2.14), encoded by SULT2A1.
- PAPS + testosterone -> H+ + PAP + testosterone sulfate in the cytosol. HMR_7978 (EC 2.8.2.14), encoded by SULT2A1.
- etiocholanolone + UDP-glucuronate -> etiocholan-3alpha-ol-17-one 3-glucuronide + UDP in the endoplasmic reticulum. HMR_7980 (EC 2.4.1.17), encoded by LOC105105244.
- 5-alpha-dihydrotestosterone + UDP-glucuronate -> 5alpha-dihydrotestosterone-glucuronide + UDP in the endoplasmic reticulum. HMR_7987 (EC 2.4.1.17), encoded by LOC105105244.
- NADPH + O2 + 17alpha-hydroxyprogesterone -> acetate + H2O + NADP+ + 4-androstene-3,17-dione in the mitochondria. RE1096 (EC 2.4.1.17), encoded by LOC105095024. PMID 10049998, 7578007.
- H2O + 17alpha-hydroxypregnenolone sulfate <-> H+ + sulfate + 17alpha-hydroxypregnenolone in the Golgi apparatus. Steryl-Sulfatase (EC 3.1.6.2), encoded by ENSCDRG00005019178. PMID 10049998, 1606923.
- H2O + cholesterol-sulfate <-> cholesterol + H+ + sulfate in the Golgi apparatus. Steryl-Sulfatase (EC 3.1.6.2), encoded by ENSCDRG00005019178. PMID 10049998, 1606923.
- H2O + pregnenolone sulfate <-> H+ + sulfate + pregnenolone in the Golgi apparatus. Steryl-Sulfatase (EC 3.1.6.2), encoded by ENSCDRG00005019178. PMID 10049998, 1606923.
- H2O + 17alpha-hydroxypregnenolone sulfate <-> H+ + sulfate + 17alpha-hydroxypregnenolone in the lysosome. Steryl-Sulfatase (EC 3.1.6.2), encoded by ENSCDRG00005019178. PMID 10049998, 1606923.
- H2O + cholesterol-sulfate <-> cholesterol + H+ + sulfate in the lysosome. Steryl-Sulfatase (EC 3.1.6.2), encoded by ENSCDRG00005019178. PMID 10049998, 1606923.
- H2O + pregnenolone sulfate <-> H+ + sulfate + pregnenolone in the lysosome. Steryl-Sulfatase (EC 3.1.6.2), encoded by ENSCDRG00005019178. PMID 10049998, 1606923.
- NADPH + O2 + 17alpha-hydroxypregnenolone -> acetate + H2O + NADP+ + dehydroepiandrosterone in the mitochondria. RE1134 (EC 2.4.1.17), encoded by LOC105095024. PMID 10049998, 7578007.
- 4-androstene-3,17-dione + H+ + NADPH + O2 -> H2O + NADP+ + 19-Hydroxyandrost-4-Ene-3,17-Dione in the cytosol. Hydroxylation of Androst-4-Ene-3, 17-Dione (EC 1.14.14.1), encoded by LOC105091879. PMID 21962087.
- 16alpha-hydroxyestrone + H+ + NADH -> estriol + NAD+ in the endoplasmic reticulum. ESTR2r (EC 6.2.1.2), no gene assigned.

Genes: EHHADH, HSD17B4, ACAA1, HADHA, HADH, HSD17B10, ENSCDRG00005019178, STARD10, STARD4, STARD8, STAR, STARD5, STARD7, STARD13, STARD6, LOC105096474, COQ6, ENSCDRG00005011878, LOC105087270, AKR1B1, LOC105095024, ENSCDRG00005021227, ENSCDRG00005020713, SRD5A3, SRD5A1, SRD5A2, LOC105086999, LOC105105244, LOC105090959, TPO, LOC105091879, LOC105087261, LOC105087262, LOC105103641, ENSCDRG00005010591, LOC105105287, ENSCDRG00005013510, ENSCDRG00005013573, ENSCDRG00005014670, LOC105093363, ENSCDRG00005014805, ENSCDRG00005015188, ENSCDRG00005018180, ENSCDRG00005018244, LOC105086637, ENSCDRG00005018413, ENSCDRG00005019322, ENSCDRG00005021579, ENSCDRG00005021586, HSD11B1, HSD11B2, HSD17B2, ENSCDRG00005003945, ENSCDRG00005016422, HSD17B8, HSD17B7, HSD17B1, HSD17B11, HSD17B12, SULT2A1